GDP-alpha-D-mannose biosynthesis in Hapsidospora chrysogenum ATCC 11550

Class: Nucleotide-sugar biosynthesis. Proteins placed by automatic annotation (unreviewed entries).

Sub-pathway: alpha-D-mannose 1-phosphate from D-fructose 6-phosphate
Step 1 of 2: mannose-6-phosphate isomerase (EC 5.3.1.8). Genes: ACRE_072590 (A0A086SY24)
  D-mannose 6-phosphate = D-fructose 6-phosphate [RHEA:12356]
Step 2 of 2: phosphomannomutase (EC 5.4.2.8). Genes: ACRE_011570 (A0A086TF03)
  alpha-D-mannose 1-phosphate = D-mannose 6-phosphate [RHEA:11140]
